Organism: Populus trichocarpa
Source: PlantGSEA

Genes (2):
Potri.006G099500, Potri.008G067300

Gene set: KEGG_LIGHT-HARVESTING_COMPLEX_II_CHLOROPHYLL_A/B_BINDING_PROTEIN_4
light-harvesting complex II chlorophyll a/b binding protein 4
